Organism: Thermodesulfobacterium commune DSM 2178. Proteins placed by automatic annotation (unreviewed entries).

Sub-pathway: L-tryptophan from chorismate
Step 1 of 5: anthranilate synthase (EC 4.1.3.27). Genes: trpE (HL41_07200, A0A075WT65)
  chorismate + L-glutamine = anthranilate + pyruvate + L-glutamate + H(+) [RHEA:21732]
Step 2 of 5: anthranilate phosphoribosyltransferase (EC 2.4.2.18). Genes: trpD (HL41_06605, A0A075WSZ8)
  N-(5-phospho-beta-D-ribosyl)anthranilate + diphosphate = 5-phospho-alpha-D-ribose 1-diphosphate + anthranilate [RHEA:11768]
Step 3 of 5: phosphoribosylanthranilate isomerase (EC 5.3.1.24). Genes: trpF (HL41_04755, A0A075WUN1)
  N-(5-phospho-beta-D-ribosyl)anthranilate = 1-(2-carboxyphenylamino)-1-deoxy-D-ribulose 5-phosphate [RHEA:21540]
Step 4 of 5: indole-3-glycerol-phosphate synthase (EC 4.1.1.48). Genes: trpC (HL41_04055, A0A075WUC6)
  1-(2-carboxyphenylamino)-1-deoxy-D-ribulose 5-phosphate + H(+) = (1S,2R)-1-C-(indol-3-yl)glycerol 3-phosphate + CO2 + H2O [RHEA:23476]
Step 5 of 5: tryptophan synthase (EC 4.2.1.20). Genes: trpB (HL41_07960, A0A075WTL4), trpA (HL41_07965, A0A075WUI6)
  (1S,2R)-1-C-(indol-3-yl)glycerol 3-phosphate + L-serine = D-glyceraldehyde 3-phosphate + L-tryptophan + H2O [RHEA:10532]

Pathway: L-tryptophan biosynthesis (amino-acid biosynthesis) in Thermodesulfobacterium commune DSM 2178.
